UDP-D-apiose biosynthesis

Organism: Olea europaea
Source: Plant Reactome R-OEU-5654894; GO: UDP-D-apiose biosynthetic process (GO:0033352)

Inferred computationally, by protein orthology, from the curated rice pathway; names of forms and residue numbers follow that pathway's proteins.

Parent pathway: Carbohydrate metabolism

Steps:

1. UDP-?-D-glucuronate [cytosol]->UDP-alpha-D-apiose [cytosol]
Equation: UDP-?-D-glucuronate + H+ -> UDP-alpha-D-apiose + CO2
Takes place in: cytosol
Enzyme or catalyst: Homologues of UDP-D-apiose/UDP-D-xylose synthase (LOC_Os01g73790), catalytic activity
Where:
  UDP-?-D-glucuronate = UDP-alpha-D-glucuronate(3-)
  Homologues of UDP-D-apiose/UDP-D-xylose synthase (LOC_Os01g73790) = any of OE9A061389, OE9A097203, OE9A114448, OE9A063723, OE9A051074

Genes (5): OE9A051074, OE9A061389, OE9A063723, OE9A097203, OE9A114448